Pathway: Terpenoid backbone biosynthesis - Microbacterium phoenicis
KEGG pathway mphb00900
Organism: Microbacterium phoenicis (Prokaryotes > Bacteria > Actinomycetota > Microbacterium)
Genes are placed on KEGG's reference pathway by orthology. The organism may not use every step.
Only part of this genome's gene assignments is listed here.
Class: Metabolism > Metabolism of terpenoids and polyketides

[Reactions]
- 2-C-Methyl-D-erythritol 2,4-cyclodiphosphate => 1-Hydroxy-2-methyl-2-butenyl 4-diphosphate. 2-C-Methyl-D-erythritol 2,4-cyclodiphosphate + 2 Reduced ferredoxin <=> 1-Hydroxy-2-methyl-2-butenyl 4-diphosphate + H2O + 2 Oxidized ferredoxin (R08689, EC 1.17.7.1). Catalysed by (E)-4-hydroxy-3-methylbut-2-enyl-diphosphate synthase: ispG (ABCU91_12760).
- 2-C-Methyl-D-erythritol 2,4-cyclodiphosphate => 1-Hydroxy-2-methyl-2-butenyl 4-diphosphate. 1-Hydroxy-2-methyl-2-butenyl 4-diphosphate + H2O + Oxidized flavodoxin <=> 2-C-Methyl-D-erythritol 2,4-cyclodiphosphate + Reduced flavodoxin (R10859, EC 1.17.7.3). Catalysed by (E)-4-hydroxy-3-methylbut-2-enyl-diphosphate synthase: ispG.
